Organism: Natronococcus jeotgali DSM 18795. Proteins placed by automatic annotation (unreviewed entries).

Sub-pathway: L-isoleucine from 2-oxobutanoate
Step 1 of 4: acetolactate synthase (EC 2.2.1.6). Genes: C492_13079 (L9X8S5)
  2 pyruvate + H(+) = (2S)-2-acetolactate + CO2 [RHEA:25249]
Step 2 of 4: ketol-acid reductoisomerase (NADP(+)) (EC 1.1.1.86); ketol-acid reductoisomerase [NAD(P)(+)] (EC 1.1.1.383); ketol-acid reductoisomerase (NAD(+)) (EC 1.1.1.382). Genes: ilvC (C492_13069, L9X7W6)
  (2R)-2,3-dihydroxy-3-methylbutanoate + NADP(+) = (2S)-2-acetolactate + NADPH + H(+) [RHEA:22068]
  (2R,3R)-2,3-dihydroxy-3-methylpentanoate + NADP(+) = (S)-2-ethyl-2-hydroxy-3-oxobutanoate + NADPH + H(+) [RHEA:13493]
  (2R)-2,3-dihydroxy-3-methylbutanoate + NAD(+) = (2S)-2-acetolactate + NADH + H(+) [RHEA:30627]
Step 3 of 4: dihydroxy-acid dehydratase (EC 4.2.1.9). Genes: ilvD (C492_00644, L9XY15)
  (2R)-2,3-dihydroxy-3-methylbutanoate = 3-methyl-2-oxobutanoate + H2O [RHEA:24809]
  (2R,3R)-2,3-dihydroxy-3-methylpentanoate = (S)-3-methyl-2-oxopentanoate + H2O [RHEA:27694]
Step 4 of 4: branched-chain-amino-acid transaminase (EC 2.6.1.42). Genes: ilvE (C492_13249, L9X832)
  L-isoleucine + 2-oxoglutarate = (S)-3-methyl-2-oxopentanoate + L-glutamate [RHEA:24801]
  L-valine + 2-oxoglutarate = 3-methyl-2-oxobutanoate + L-glutamate [RHEA:24813]
  L-leucine + 2-oxoglutarate = 4-methyl-2-oxopentanoate + L-glutamate [RHEA:18321]

Not placed at a step:
Other members. Genes: C492_13074 (L9X7Z3), C492_02949 (L9XYD9)

Pathway: L-isoleucine biosynthesis (amino-acid biosynthesis) in Natronococcus jeotgali DSM 18795.
